A KEGG organism pathway
Organism: Leucobacter muris (Prokaryotes > Bacteria > Actinomycetota > Leucobacter)
Derived from the reference map by orthology, which does not show that the pathway is active here.
Only part of this genome's gene assignments is listed here.

## Genes
* Leucomu_08890: anthranilate synthase component I [K01657; EC 4.1.3.27]
* Leucomu_04305: long-chain fatty acid--CoA ligase [K01897; EC 6.2.1.3]
* Leucomu_09145: long-chain fatty acid--CoA ligase [K01897; EC 6.2.1.3]
* Leucomu_02945: ABC transporter ATP-binding protein [K02031]
* Leucomu_01875: ABC transporter permease [K02054]
* secE (Leucomu_01440): preprotein translocase subunit SecE [K03073]
* secG (Leucomu_08160): preprotein translocase subunit SecG [K03075]
* secY (Leucomu_04145): preprotein translocase subunit SecY [K03076]
* Leucomu_06995: signal recognition particle protein [K03106; EC 3.6.5.4]
* ftsY (Leucomu_06980): signal recognition particle-docking protein FtsY [K03110]
* yajC (Leucomu_07215): preprotein translocase subunit YajC [K03210]
* yidC (Leucomu_15020): membrane protein insertase YidC [K03217]
* Leucomu_11495: DMT family transporter [K09936]
* lsrB (Leucomu_13345): AI-2 transport system substrate-binding protein [K10555]
* ribD (Leucomu_01000): diaminohydroxyphosphoribosylaminopyrimidine deaminase / 5-amino-6-(5-phosphoribosylamino)uracil reductase [K11752; EC 3.5.4.26, 1.1.1.193]
* Leucomu_03425: ABC transporter permease [K15582]

This pathway is Quorum sensing - Leucobacter muris.
KEGG pathway leu02024
Class: Cellular Processes > Cellular community - prokaryotes
